Organism: Setaria italica
Source: SetariaCyc table of 20230103 (computationally predicted pathway/genome database)

Reaction steps:
1. UDP-α-D-xylose + a (1→4)-β-D-xylan => UDP + a (1→4)-β-D-xylan (EC 2.4.2.24)
   enzyme: α-xylosyltransferase, encoded by Seita.5G268500, Seita.5G111600, Seita.5G043700, Seita.9G307100, Seita.9G275800, Seita.9G443200, Seita.6G120700, Seita.6G052500, Seita.7G264400, Seita.7G005300, Seita.4G253800, Seita.4G008800, Seita.4G160600, Seita.3G337900, Seita.3G046000, Seita.3G149300, Seita.2G443600, Seita.2G347600, Seita.2G347700, Seita.2G347800, Seita.2G347900, Seita.2G348000, Seita.2G243800
2. UDP-α-D-glucuronate + a (1→4)-β-D-xylan => a glucuronoxylan + UDP (EC 2.4.1)
   no enzyme is linked to this step in the database
3. UDP-β-L-arabinopyranose + a (1→4)-β-D-xylan => an arabinoxylan + UDP (EC 2.4.2)
   no enzyme is linked to this step in the database
   follows step 1

Genes (23): Seita.5G268500, Seita.5G111600, Seita.5G043700, Seita.9G307100, Seita.9G275800, Seita.9G443200, Seita.6G120700, Seita.6G052500, Seita.7G264400, Seita.7G005300, Seita.4G253800, Seita.4G008800, Seita.4G160600, Seita.3G337900, Seita.3G046000, Seita.3G149300, Seita.2G443600, Seita.2G347600, Seita.2G347700, Seita.2G347800, Seita.2G347900, Seita.2G348000, Seita.2G243800

This is the pathway xylan biosynthesis

Identifier: PWY-5800
Pathway class: Secondary Cell Wall
Linked pathways: UDP-α-D-xylose -> UDP-α-D-xylose biosynthesis
Evidence in the reference record: experimental
References: PMID 17944810

Summary (from the reference record of this pathway):
Xylans are a major group of hemicellulose present in the plant cell wall especially in the secondary cell wall and considered to be the second most abundant biopolymer in the plant kingdom. They consist of an β-(1- 4) linked D-xylosyl back bone partially substituted on C2 or C3 position with α- linked L-arabinose or acetyl esters or 4-O-methyl D-glucuronate or D-glucuronate. The ratio and type of substitution vary from plant to plant and even between cell types with in the same plant. While the primary cell walls of dicot plants have α-D-glucuronate (GlcA) and/or 4-O-methyl-α-D-glucuronate (4-O-Me-GlcA) residues as at O-2 of one out of every 6 to 12 xylosyl residue, the xylans in primary walls of grasses have abundant α-L-arabinofuranosyl side chains attached through (1-3) and (1-2) linkages and have only a small amount of glucuronosyl side chains[PMID 11469588].
